# Amino sugar and nucleotide sugar metabolism - Thiovibrio sp. Mzg5
KEGG pathway thiv00520
Organism: Thiovibrio sp. Mzg5
Derived from the reference map by orthology, which does not show that the pathway is active here.
Only part of this genome's gene assignments is listed here.
Class: Metabolism > Glycan biosynthesis and metabolism

[Reactions]
- UDP-glucose <=> UDP-alpha-D-galactose (R00291, EC 5.1.3.2). Catalysed by UDP-glucose 4-epimerase: galE (MDB5_13760).
